Organism: Homo sapiens
Evidence: text mining, prediction, high-throughput screens or automatic expansion of pathway diagrams; not curated as such by hand

Text-mined or predicted regulation:
1. CDK1 (Cyclin-dependent kinase 1) acts on [this gene product] [NetworKIN; PMID 17570479]
2. GSK3B (Glycogen synthase kinase-3 beta) acts on [this gene product] [NetworKIN; PMID 17570479]
3. MAPK9 (Mitogen-activated protein kinase 9) acts on [this gene product] [NetworKIN; PMID 17570479]
4. Transcription factors without a cited paper, each regulates transcription of [this gene product]: EGR1, ETS1, FOS, MITF [PAZAR, DoRothEA confidence D]; MAX, MYC [ENCODE-proximal]; STAT1, TP53 [ARACNe-GTEx, PAZAR, DoRothEA confidence D]
5. Phosphorylation at Ser320 by CDK1 [KEA; PMID 17570479]; GSK3B [KEA; PMID 17570479]; MAPK9 [KEA; PMID 17570479]

Target: PAK1IP1
Identifier: Q9NWT1
Protein name: p21-activated protein kinase-interacting protein 1